Organism: Sphingorhabdus lacus. Proteins placed by automatic annotation (unreviewed entries).

Sub-pathway: L-alanine and anthranilate from L-kynurenine
Step 1 of 1: kynureninase (EC 3.7.1.3). Genes: kynU (EUU25_01960, A0A6I6LB74)
  L-kynurenine + H2O = anthranilate + L-alanine + H(+) [RHEA:16813]
  3-hydroxy-L-kynurenine + H2O = 3-hydroxyanthranilate + L-alanine + H(+) [RHEA:25143]

Pathway: L-kynurenine degradation (amino-acid degradation) in Sphingorhabdus lacus.
